# Protein modification > targeting peptide maturation > endomembrane system > SPC endoplasmic signal peptidase complex > catalytic component SEC11

Organism: Arabidopsis thaliana
Source: MapMan bin assignment (PLAZA 5.0)

Genes assigned to this bin (2):
- AT3G15710 (Peptidase S24/S26A/S26B/S26C family protein)
- AT1G52600 (Peptidase S24/S26A/S26B/S26C family protein)

Identifier: 18.11.1.1.1
Parent bin: Protein modification > targeting peptide maturation > endomembrane system > SPC endoplasmic signal peptidase complex
